Organism: Pelovirga terrestris. Proteins placed by automatic annotation (unreviewed entries).

Sub-pathway: UDP-alpha-D-glucuronate from UDP-alpha-D-glucose
Step 1 of 1: UDP-glucose 6-dehydrogenase (EC 1.1.1.22). Genes: ICT70_01350 (A0A8J6QN86)
  UDP-alpha-D-glucose + 2 NAD(+) + H2O = UDP-alpha-D-glucuronate + 2 NADH + 3 H(+) [RHEA:23596]

Pathway: UDP-alpha-D-glucuronate biosynthesis (nucleotide-sugar biosynthesis) in Pelovirga terrestris.
